Pathway: Phosphonate and phosphinate metabolism - Encephalitozoon romaleae
KEGG pathway ero00440
Organism: Encephalitozoon romaleae (Eukaryotes > Fungi > Fungi incertae sedis > Microsporidia)
Projected from a reference pathway through KEGG orthologs, so not all of it need apply to this organism.
Class: Metabolism > Metabolism of other amino acids

[Reactions]
2-Aminoethylphosphonate => CMP-2-aminoethylphosphonate. CTP + 2-Aminoethylphosphonate <=> Diphosphate + CMP-2-aminoethylphosphonate (R04247, EC 2.7.7.14). Catalysed by ethanolamine-phosphate cytidylyltransferase: EROM_110740.
CMP-2-aminoethylphosphonate => Diacylglyceryl-2-aminoethylphosphonate. CMP-2-aminoethylphosphonate + 1,2-Diacyl-sn-glycerol <=> CMP + Diacylglyceryl-2-aminoethylphosphonate (R04920, EC 2.7.8.1). Catalysed by ethanolaminephosphotransferase: EROM_110480.
